A KEGG organism pathway
Organism: Pseudobacter ginsenosidimutans (Prokaryotes > Bacteria > Bacteroidota > Pseudobacter)
The steps and any description are KEGG's general ones. This genome's genes are matched to them by orthology.

[Genes]
* FSB84_03630: serine acetyltransferase [K00640; EC 2.3.1.30]
* FSB84_09300: undecaprenyl\/decaprenyl-phosphate alpha-N-acetylglucosaminyl 1-phosphate transferase [K02851; EC 2.7.8.33, 2.7.8.35]
* wcaF (FSB84_04735): putative colanic acid biosynthesis acetyltransferase WcaF [K03818; EC 2.3.1.-]

The pathway described above: Exopolysaccharide biosynthesis - Pseudobacter ginsenosidimutans
KEGG pathway pgo00543
Class: Metabolism > Glycan biosynthesis and metabolism
